Pathway: beta-Lactam resistance - Thermosulfidibacter takaii
KEGG pathway ttk01501
Organism: Thermosulfidibacter takaii (Prokaryotes > Bacteria > Thermosulfidibacterota > Thermosulfidibacter)
Genes are placed on KEGG's reference pathway by orthology. The organism may not use every step.
Class: Human Diseases > Drug resistance: antimicrobial

## Interactions and regulation (reference wiring, genes placed by orthology)
  Key: -> activation, -| inhibition, => induced expression, =| repressed expression, --- binding, -+- dissociation, ..> indirect effect, -/- lost interaction, ... state change.
  beta-Lactam antibiotics -| mrcA; mrdA; TST_1086 [tolC]/TST_0245 [tolC]/TST_1382 [tolC]

## Genes
  TST_1086: outer membrane factor, OMF family [K12340]
  TST_0245: outer membrane channel protein TolC [K12340]
  TST_1382: outer membrane channel protein [K12340]
  mrcA (TST_0931): penicillin-binding protein 1A [K05366; EC 2.4.99.28, 3.4.16.4]
  mrdA (TST_1008): penicillin-binding protein 2 [K05515; EC 3.4.16.4]
